Klebsiella pneumoniae YH43
==========================

Carbohydrate-active enzymes of this genome, by CAZy family (locus or protein name [GenBank protein]).
Taxonomy ID: 573
Lineage: cellular organisms; Bacteria; Pseudomonadati; Pseudomonadota; Gammaproteobacteria; Enterobacterales; Enterobacteriaceae; Klebsiella; complex; Klebsiella pneumoniae
Glycoside Hydrolases (GH) in 66 proteins; GlycosylTransferases (GT) in 44 proteins; Polysaccharide Lyases (PL) in 4 proteins; Carbohydrate Esterases (CE) in 5 proteins; Carbohydrate-Binding Modules (CBM) in 11 proteins

GH1 (9): KPYH43_c1505 [BAS34365.1]; KPYH43_c3548 [BAS36408.1]; KPYH43_c0748 [BAS33608.1]; KPYH43_c1244 [BAS34104.1]; KPYH43_c2496 [BAS35356.1]; KPYH43_c0833 [BAS33693.1]; KPYH43_c2303 [BAS35163.1]; KPYH43_c1044 [BAS33904.1]; KPYH43_c1027 [BAS33887.1]
GH2 (2): KPYH43_c2681 [BAS35541.1]; KPYH43_c2935 [BAS35795.1]
GH3 (2): KPYH43_c3293 [BAS36153.1]; KPYH43_c1513 [BAS34373.1]
GH4 (6): KPYH43_c2606 [BAS35466.1]; KPYH43_c4784 [BAS37644.1]; KPYH43_c4633 [BAS37493.1]; KPYH43_c0074 [BAS32934.1]; KPYH43_c3032 [BAS35892.1]; KPYH43_c0017 [BAS32877.1]
GH5+CBM35 (1): KPYH43_c1026 [BAS33886.1]
GH8 (2): KPYH43_c0210 [BAS33070.1]; KPYH43_c0218 [BAS33078.1]
GH13 (4): KPYH43_c1760 [BAS34620.1]; KPYH43_c2428 [BAS35288.1]; KPYH43_c4631 [BAS37491.1]; KPYH43_c0167 [BAS33027.1]
GH18 (1): KPYH43_c3067 [BAS35927.1]
GH19 (2): KPYH43_c1713 [BAS34573.1]; KPYH43_c1124 [BAS33984.1]
GH20 (1): KPYH43_c4627 [BAS37487.1]
GH23 (5): KPYH43_c0698 [BAS33558.1]; KPYH43_c1188 [BAS34048.1]; KPYH43_c1941 [BAS34801.1]; KPYH43_c4842 [BAS37702.1]; KPYH43_c4442 [BAS37302.1]
GH23+CBM50+CBM50 (1): KPYH43_c4195 [BAS37055.1]
GH24 (3): KPYH43_c1788 [BAS34648.1]; KPYH43_c3149 [BAS36009.1]; KPYH43_c3237 [BAS36097.1]
GH31 (2): KPYH43_c3542 [BAS36402.1]; KPYH43_c0071 [BAS32931.1]
GH32 (2): KPYH43_c3872 [BAS36732.1]; KPYH43_c0821 [BAS33681.1]
GH36 (1): KPYH43_c5065 [BAS37925.1]
GH37 (2): KPYH43_c1945 [BAS34805.1]; KPYH43_c0231 [BAS33091.1]
GH39 (1): KPYH43_c1572 [BAS34432.1]
GH42 (1): KPYH43_c3977 [BAS36837.1]
GH43 (1): KPYH43_c4305 [BAS37165.1]
GH43+CBM91 (1): KPYH43_c4577 [BAS37437.1]
GH53 (1): KPYH43_c3978 [BAS36838.1]
GH77 (1): KPYH43_c0317 [BAS33177.1]
GH78 (1): KPYH43_c2381 [BAS35241.1]
GH91 (1): KPYH43_c5061 [BAS37921.1]
GH102 (1): KPYH43_c0916 [BAS33776.1]
GH103 (1): KPYH43_c1064 [BAS33924.1]
GH105 (1): KPYH43_c1843 [BAS34703.1]
GH186 (2): KPYH43_c3334 [BAS36194.1]; KPYH43_c2321 [BAS35181.1]
GHnc (2): KPYH43_c0168 [BAS33028.1]; KPYH43_c3302 [BAS36162.1]
GT2 (12): KPYH43_c2929 [BAS35789.1]; KPYH43_c0118 [BAS32978.1]; KPYH43_c0206 [BAS33066.1]; KPYH43_c0133 [BAS32993.1]; KPYH43_c1567 [BAS34427.1]; KPYH43_c0216 [BAS33076.1]; KPYH43_c4775 [BAS37635.1]; KPYH43_c1593 [BAS34453.1]; KPYH43_c0257 (fragment) [BAS33117.1]; KPYH43_c1592 [BAS34452.1]; KPYH43_c0120 [BAS32980.1]; KPYH43_c3333 [BAS36193.1]
GT4 (6): KPYH43_c0121 [BAS32981.1]; KPYH43_c1566 [BAS34426.1]; KPYH43_c1570 [BAS34430.1]; KPYH43_c1573 [BAS34433.1]; KPYH43_c0122 [BAS32982.1]; KPYH43_c1568 [BAS34428.1]
GT5 (1): KPYH43_c0309 [BAS33169.1]
GT9 (5): KPYH43_c3122 [BAS35982.1]; KPYH43_c0125 [BAS32985.1]; KPYH43_c0129 [BAS32989.1]; KPYH43_c0123 [BAS32983.1]; KPYH43_c0128 [BAS32988.1]
GT19 (1): KPYH43_c4222 [BAS37082.1]
GT20 (1): KPYH43_c1840 [BAS34700.1]
GT26 (1): KPYH43_c4975 [BAS37835.1]
GT28 (1): KPYH43_c4325 [BAS37185.1]
GT30 (1): KPYH43_c0119 [BAS32979.1]
GT35 (3): KPYH43_c0310 [BAS33170.1]; KPYH43_c0316 [BAS33176.1]; KPYH43_c3399 [BAS36259.1]
GT51 (4): KPYH43_c0337 [BAS33197.1]; KPYH43_c0484 [BAS33344.1]; KPYH43_c4254 [BAS37114.1]; KPYH43_c1219 [BAS34079.1]
GT56 (1): KPYH43_c4977 [BAS37837.1]
GT73 (1): KPYH43_c0127 [BAS32987.1]
GT83 (1): KPYH43_c0260 [BAS33120.1]
GT119 (2): KPYH43_c4326 [BAS37186.1]; KPYH43_c3715 [BAS36575.1]
GT120 (1): KPYH43_c4976 [BAS37836.1]
GT121 (1): KPYH43_c0126 [BAS32986.1]
GTnc (1): KPYH43_c1569 [BAS34429.1]
PL17 (1): KPYH43_c1913 [BAS34773.1]
PL22 (1): KPYH43_c0816 [BAS33676.1]
PL38 (2): KPYH43_c1914 [BAS34774.1]; KPYH43_c1920 [BAS34780.1]
CE4 (1): KPYH43_c2477 [BAS35337.1]
CE4+GH153 (1): KPYH43_c4774 [BAS37634.1]
CE8 (1): KPYH43_c3606 [BAS36466.1]
CE9 (1): KPYH43_c3690 [BAS36550.1]
CE11 (1): KPYH43_c4319 [BAS37179.1]
CBM34+GH13 (1): KPYH43_c4064 [BAS36924.1]
CBM41+CBM48+GH13 (1): KPYH43_c4257 [BAS37117.1]
CBM48+GH13 (2): KPYH43_c0307 [BAS33167.1]; KPYH43_c0306 [BAS33166.1]
CBM50 (3): KPYH43_c1861 [BAS34721.1]; KPYH43_c0993 [BAS33853.1]; KPYH43_c0762 [BAS33622.1]